Pathway: Lysine degradation - Bernardetia litoralis
KEGG pathway fli00310
Organism: Bernardetia litoralis (Prokaryotes > Bacteria > Bacteroidota > Bernardetia)
Genes are placed on KEGG's reference pathway by orthology. The organism may not use every step.
Class: Metabolism > Amino acid metabolism

Reactions
- 5-Oxopentanoate <=> Glutarate. 5-Oxopentanoate + NAD+ + H2O <=> Glutarate + NADH + H+ (R02401, EC 1.2.1.20). Catalysed by succinate-semialdehyde dehydrogenase / glutarate-semialdehyde dehydrogenase: Fleli_3031.
- (S)-2-Hydroxyglutarate => 2-Oxoglutarate. (S)-2-Hydroxyglutarate + Quinone <=> 2-Oxoglutarate + Hydroquinone (R12217, EC 1.1.5.13). Catalysed by (S)-2-hydroxyglutarate dehydrogenase: Fleli_3345.
- Glutaryl-CoA => Crotonoyl-CoA. Glutaryl-CoA + Electron-transferring flavoprotein <=> Crotonoyl-CoA + Reduced electron-transferring flavoprotein + CO2 (R02488, EC 1.3.8.6). Catalysed by glutaryl-CoA dehydrogenase: Fleli_1589.
- Acetoacetyl-CoA => Acetyl-CoA. 2 Acetyl-CoA <=> CoA + Acetoacetyl-CoA (R00238, EC 2.3.1.9). Catalysed by acetyl-CoA C-acetyltransferase: Fleli_1909.
- L-2-Aminoadipate 6-semialdehyde <=> L-2-Aminoadipate (R13037). Catalysed by L-aminoadipate-semialdehyde dehydrogenase: Fleli_2863.
- [Dihydrolipoyllysine-residue succinyltransferase] S-glutaryldihydrolipoyllysine => Glutaryl-CoA. Glutaryl-CoA + Enzyme N6-(dihydrolipoyl)lysine <=> CoA + [Dihydrolipoyllysine-residue succinyltransferase] S-glutaryldihydrolipoyllysine (R02571, EC 2.3.1.61). Catalysed by 2-oxoglutarate dehydrogenase E2 component (dihydrolipoamide succinyltransferase): Fleli_0218, Fleli_1168.
- Enzyme N6-(dihydrolipoyl)lysine => Enzyme N6-(lipoyl)lysine. Enzyme N6-(dihydrolipoyl)lysine + NAD+ <=> Enzyme N6-(lipoyl)lysine + NADH + H+ (R07618, EC 1.8.1.4). Catalysed by dihydrolipoyl dehydrogenase: Fleli_1910, Fleli_3779.
- 4-Trimethylammoniobutanal => 4-Trimethylammoniobutanoate. 4-Trimethylammoniobutanal + NAD+ + H2O <=> 4-Trimethylammoniobutanoate + NADH + H+ (R03283, EC 1.2.1.3). Catalysed by aldehyde dehydrogenase (NAD+): Fleli_0897.
